PHAs Metabolism in Hydrogenophaga pseudoflava NBRC 102511
Subsystem of EMBL GEMs Hydrogenophaga pseudoflava NBRC 102511, a genome-scale metabolic model of Hydrogenophaga pseudoflava NBRC 102511. It holds 24 reactions and 3 genes.
The model file names no subsystems; reactions are grouped by the subsystem or pathway that their identifiers have in BiGG, VMH, KEGG or MetaCyc, so a group may be only a fragment of its pathway.

reaction | equation | compartment | EC | gene rule | PMID
3HAACOAT100: 3 Hydroxyacyl ACPCoA Transacylase | (R)-3-Hydroxydecanoyl-[acyl-carrier protein] + CoA ⇌ Acyl carrier protein + (R)-Hydroxydecanoyl-CoA | cytosol | - | - | -
3HAACOAT120: 3 Hydroxyacyl ACPCoA Transacylase | (R)-3-Hydroxydodecanoyl-[acyl-carrier protein] + CoA ⇌ Acyl carrier protein + (R)-3-Hydroxydodecanoyl-CoA | cytosol | - | - | -
3HAACOAT140: 3 Hydroxyacyl ACPCoA Transacylase | (R)-3-Hydroxytetradecanoyl-[acyl-carrier protein] + CoA ⇌ Acyl carrier protein + (R)-3-hydroxytetradecanoyl-coa | cytosol | - | - | -
3HAACOAT60: 3 Hydroxyacyl ACPCoA Transacylase | (R)-3-Hydroxyhexanoyl-[acyl-carrier protein] + CoA ⇌ Acyl carrier protein + (R)-Hydroxyhexanoyl-CoA | cytosol | - | - | -
3HAACOAT80: 3 Hydroxyacyl ACPCoA Transacylase | (R)-3-Hydroxyoctanoyl-[acyl-carrier protein] + CoA ⇌ Acyl carrier protein + (R)-Hydroxyoctanoyl-CoA | cytosol | - | - | -
PHAPC80 | (R)-Hydroxyoctanoyl-CoA + Medium-chain length Polyhydroxyalkanoate growing. → CoA + C8:0-Medium-chain length Polyhydroxyalkanoate. | cytosol | - | WP_066151443.1 | -
DPHAPC80 | CoA + C8:0-Medium-chain length Polyhydroxyalkanoate. → (R)-Hydroxyoctanoyl-CoA + Medium-chain length Polyhydroxyalkanoate growing. | cytosol | - | WP_066152164.1 | -
RHACOAR80: 3R  3 Hydroxyacyl CoANADP oxidoreductase | 3-Oxooctanoyl-CoA + H+ + NADPH ⇌ NADP+ + (R)-Hydroxyoctanoyl-CoA | cytosol | 1.1.1.36 | WP_066153359.1 | -
PHAPC100 | (R)-Hydroxydecanoyl-CoA + Medium-chain length Polyhydroxyalkanoate growing. → CoA + C10:0-Medium-chain length Polyhydroxyalkanoate. | cytosol | - | WP_066151443.1 | -
DPHAPC100 | CoA + C10:0-Medium-chain length Polyhydroxyalkanoate. → (R)-Hydroxydecanoyl-CoA + Medium-chain length Polyhydroxyalkanoate growing. | cytosol | - | WP_066152164.1 | -
RHACOAR100: 3R  3 Hydroxyacyl CoANADP oxidoreductase | 3-Oxodecanoyl-CoA + H+ + NADPH ⇌ NADP+ + (R)-Hydroxydecanoyl-CoA | cytosol | 1.1.1.36 | WP_066153359.1 | -
PHAPC120 | (R)-3-Hydroxydodecanoyl-CoA + Medium-chain length Polyhydroxyalkanoate growing. → CoA + C12:0-Medium-chain length Polyhydroxyalkanoate. | cytosol | - | WP_066151443.1 | -
DPHAPC120 | CoA + C12:0-Medium-chain length Polyhydroxyalkanoate. → (R)-3-Hydroxydodecanoyl-CoA + Medium-chain length Polyhydroxyalkanoate growing. | cytosol | - | WP_066152164.1 | -
RHACOAR120: R  Hydroxyacyl CoANADP oxidoreductase | 3-Oxododecanoyl-CoA + H+ + NADPH ⇌ NADP+ + (R)-3-Hydroxydodecanoyl-CoA | cytosol | - | WP_066153359.1 | -
PHAPC121 | (R)-Hydroxydodecanoyl-5-en-CoA + Medium-chain length Polyhydroxyalkanoate growing. → CoA + C12:1-Medium-chain length Polyhydroxyalkanoate. | cytosol | - | WP_066151443.1 | -
DPHAPC121 | CoA + C12:1-Medium-chain length Polyhydroxyalkanoate. → (R)-Hydroxydodecanoyl-5-en-CoA + Medium-chain length Polyhydroxyalkanoate growing. | cytosol | - | WP_066152164.1 | -
PHAPC140 | (R)-3-hydroxytetradecanoyl-coa + Medium-chain length Polyhydroxyalkanoate growing. → CoA + C14:0-Medium-chain length Polyhydroxyalkanoate. | cytosol | - | WP_066151443.1 | -
DPHAPC140 | CoA + C14:0-Medium-chain length Polyhydroxyalkanoate. → (R)-3-hydroxytetradecanoyl-coa + Medium-chain length Polyhydroxyalkanoate growing. | cytosol | - | WP_066152164.1 | -
RHACOAR140: 3R  3 Hydroxyacyl CoANADP oxidoreductase | 3-Oxotetradecanoyl-CoA + H+ + NADPH ⇌ NADP+ + (R)-3-hydroxytetradecanoyl-coa | cytosol | 1.1.1.36 | WP_066153359.1 | -
PHAPC141 | (R)-3-hydroxy-cis-myristol-7-eoyl-CoA + Medium-chain length Polyhydroxyalkanoate growing. → CoA + C14:1-Medium-chain length Polyhydroxyalkanoate. | cytosol | - | WP_066151443.1 | -
DPHAPC141 | CoA + C14:1-Medium-chain length Polyhydroxyalkanoate. → (R)-3-hydroxy-cis-myristol-7-eoyl-CoA + Medium-chain length Polyhydroxyalkanoate growing. | cytosol | - | WP_066152164.1 | -
PHAPC60 | (R)-Hydroxyhexanoyl-CoA + Medium-chain length Polyhydroxyalkanoate growing. → CoA + C6:0-Medium-chain length Polyhydroxyalkanoate | cytosol | - | WP_066151443.1 | -
DPHAPC60 | CoA + C6:0-Medium-chain length Polyhydroxyalkanoate → (R)-Hydroxyhexanoyl-CoA + Medium-chain length Polyhydroxyalkanoate growing. | cytosol | - | WP_066152164.1 | -
RHACOAR60: 3R  3 Hydroxyacyl CoANADP oxidoreductase | 3-Oxohexanoyl-CoA + H+ + NADPH ⇌ NADP+ + (R)-Hydroxyhexanoyl-CoA | cytosol | 1.1.1.36 | WP_066153359.1 | -